Organism: Carpinus fangiana
Source: MapMan bin assignment (PLAZA 5.0)

Genes assigned to this bin (1):
- Cfa009983

MapMan bin: Photosynthesis > photophosphorylation > photosystem I > PS-I complex > component PsaO
Identifier: 1.1.4.2.15
Parent bin: Photosynthesis > photophosphorylation > photosystem I > PS-I complex
